# Viral life cycle - HIV-1 - Cedecea neteri SSMD04
KEGG pathway cnt03250
Organism: Cedecea neteri SSMD04 (Prokaryotes > Bacteria > Enterobacteria > Cedecea)
Projected from a reference pathway through KEGG orthologs, so not all of it need apply to this organism.
Class: Genetic Information Processing > Information processing in viruses

## Genes
* JT31_14060: peptidylprolyl isomerase [K03767; EC 5.2.1.8]
